Cell cycle organisation > DNA replication > initiation > replicated DNA checkpoint protein (TopBP1)
Cardamine hirsuta, MapMan bin assignment (PLAZA 5.0)

Identifier: 13.2.2.4
Parent bin: Cell cycle organisation > DNA replication > initiation

Genes assigned to this bin (1):
- CARHR250290
